Protein homeostasis > proteolysis > metallopeptidase activities > M48 families > zinc metalloprotease (STE24)
Amborella trichopoda, MapMan bin assignment (PLAZA 5.0)

Identifier: 19.4.5.5.2
Parent bin: Protein homeostasis > proteolysis > metallopeptidase activities > M48 families

Genes assigned to this bin (1):
- ATR0661G289
